Proline biosynthesis in Candidatus Tenderia electrophaga

Genome GCA_001447805.1 (Gammaproteobacteria); 3 of 4 orthologous groups present.

- ProB, Glutamate 5-kinase (COG0263; EC 2.7.2.11): Tel_00795 (ALP51791.1, 375 aa)
  L-glutamate + ATP = L-glutamyl 5-phosphate + ADP
- ProA, Gamma-glutamyl phosphate reductase (COG0014; EC 1.2.1.41): Tel_02155 (ALP52036.1, 419 aa)
  L-glutamate 5-semialdehyde + phosphate + NADP(+) = L-glutamyl 5-phosphate + NADPH + H(+)
- ProC, Pyrroline-5-carboxylate reductase (COG0345; EC 1.5.1.2): Tel_03890 (ALP52352.1, 277 aa)
  (1) L-proline + NAD(+) = (S)-1-pyrroline-5-carboxylate + NADH + 2 H(+). (2) L-proline + NADP(+) = (S)-1-pyrroline-5-carboxylate + NADPH + 2 H(+)
Not found in this genome: OCDMu (COG2423)
